A KEGG organism pathway
Organism: Brumicola nitratireducens (Prokaryotes > Bacteria > other Gammaproteobacteria > Brumicola)
Derived from the reference map by orthology, which does not show that the pathway is active here.

Interactions and regulation (reference wiring, genes placed by orthology):
Key: -> activation, -| inhibition, => induced expression, =| repressed expression, --- binding, -+- dissociation, ..> indirect effect, -/- lost interaction, ... state change.
GNIT_1675 [MMAB] -> Cob(II)alamin (binding/association)

Genes:
GNIT_1675: putative vitamin B12 related Cobalamin adenosyltransferase [K00798; EC 2.5.1.17]
metH (GNIT_2335): B12-dependent methionine synthase [K00548; EC 2.1.1.13]

Name of this pathway: Cobalamin transport and metabolism - Brumicola nitratireducens
KEGG pathway gni04980
Class: Organismal Systems > Digestive system
